MapMan bin: RNA biosynthesis > RNA polymerase II-dependent transcription > transcription co-activation > TAF module shared with SAGA/TFIId complexes > component TAF6
Species: Avicennia marina
Database: MapMan bin assignment (PLAZA 5.0)
Identifier: 15.3.4.1.2
Parent bin: RNA biosynthesis > RNA polymerase II-dependent transcription > transcription co-activation > TAF module shared with SAGA/TFIId complexes

Genes assigned to this bin (1):
- MSTRG.6966
